Purine nucleoside salvage in Streptomyces chattanoogensis

Class: Purine metabolism. Proteins placed by automatic annotation (unreviewed entries).

Member: purine-nucleoside phosphorylase (EC 2.4.2.1). Genes: ADL29_16035 (A0A0N0XXF8)
  a purine D-ribonucleoside + phosphate = a purine nucleobase + alpha-D-ribose 1-phosphate [RHEA:19805]
Member: purine-nucleoside phosphorylase (EC 2.4.2.1). Genes: ADL29_35665 (A0A0N0XQT8)
  a purine 2'-deoxy-D-ribonucleoside + phosphate = a purine nucleobase + 2-deoxy-alpha-D-ribose 1-phosphate [RHEA:36431]
